Glutathione biosynthesis in Devosia enhydra

Class: Sulfur metabolism. Proteins placed by automatic annotation (unreviewed entries).

Sub-pathway: glutathione from L-cysteine and L-glutamate
Step 2 of 2: glutathione synthase (EC 6.3.2.3). Genes: gshB (SAMN02983003_2325, A0A1K2HYT1)
  gamma-L-glutamyl-L-cysteine + glycine + ATP = glutathione + ADP + phosphate + H(+) [RHEA:13557]
